L-tryptophan biosynthesis in Saezia sanguinis

Class: Amino-acid biosynthesis. Proteins placed by automatic annotation (unreviewed entries).

Sub-pathway: L-tryptophan from chorismate
Step 1 of 5: anthranilate synthase (EC 4.1.3.27). Genes: trpE (CUZ56_02820, A0A433S9W9)
  chorismate + L-glutamine = anthranilate + pyruvate + L-glutamate + H(+) [RHEA:21732]
Step 2 of 5: anthranilate phosphoribosyltransferase (EC 2.4.2.18). Genes: trpD (CUZ56_02817, A0A433S9V3)
  N-(5-phospho-beta-D-ribosyl)anthranilate + diphosphate = 5-phospho-alpha-D-ribose 1-diphosphate + anthranilate [RHEA:11768]
Step 3 of 5: phosphoribosylanthranilate isomerase (EC 5.3.1.24). Genes: trpF (CUZ56_00811, A0A433SHU7)
  N-(5-phospho-beta-D-ribosyl)anthranilate = 1-(2-carboxyphenylamino)-1-deoxy-D-ribulose 5-phosphate [RHEA:21540]
Step 4 of 5: indole-3-glycerol-phosphate synthase (EC 4.1.1.48). Genes: trpC (CUZ56_02816, A0A433S9U4)
  1-(2-carboxyphenylamino)-1-deoxy-D-ribulose 5-phosphate + H(+) = (1S,2R)-1-C-(indol-3-yl)glycerol 3-phosphate + CO2 + H2O [RHEA:23476]
Step 5 of 5: tryptophan synthase (EC 4.2.1.20). Genes: trpA (CUZ56_00809, A0A433SHS9), trpB (CUZ56_00810, A0A433SI15)
  (1S,2R)-1-C-(indol-3-yl)glycerol 3-phosphate + L-serine = D-glyceraldehyde 3-phosphate + L-tryptophan + H2O [RHEA:10532]
